L-arabinose degradation via L-ribulose in Paenibacillus faecis

Class: Carbohydrate degradation. Proteins placed by automatic annotation (unreviewed entries).

Sub-pathway: D-xylulose 5-phosphate from L-arabinose (bacterial route)
Step 1 of 3: L-arabinose isomerase (EC 5.3.1.4). Genes: araA (FRY98_09030, A0A5D0CT50)
  beta-L-arabinopyranose = L-ribulose [RHEA:14821]
Step 2 of 3: ribulokinase (EC 2.7.1.16). Genes: araB (FRY98_09045, A0A5D0CSN5)
  D-ribulose + ATP = D-ribulose 5-phosphate + ADP + H(+) [RHEA:17601]
  L-ribulose + ATP = L-ribulose 5-phosphate + ADP + H(+) [RHEA:22072]
